RNA biosynthesis > RNA polymerase II-dependent transcription > transcription initiation > TFIIh basal transcription factor complex > CAK kinase module > cyclin component
Quercus lobata, MapMan bin assignment (PLAZA 5.0)

Identifier: 15.3.3.5.2.1
Parent bin: RNA biosynthesis > RNA polymerase II-dependent transcription > transcription initiation > TFIIh basal transcription factor complex > CAK kinase module

Genes assigned to this bin (3):
- QL03p007589
- QL03p007603
- QL03p012886
